Phosphatidylethanolamine biosynthesis in Sphingomonas pokkalii

Class: Phospholipid metabolism. Proteins placed by automatic annotation (unreviewed entries).

Sub-pathway: phosphatidylethanolamine from CDP-diacylglycerol
Step 2 of 2: phosphatidylserine decarboxylase (EC 4.1.1.65). Genes: psd (DD559_03865, A0A2U0SB49), psd (DD559_07085, A0A2U0SCM2)
  a 1,2-diacyl-sn-glycero-3-phospho-L-serine + H(+) = a 1,2-diacyl-sn-glycero-3-phosphoethanolamine + CO2 [RHEA:20828]
